Xylan biosynthesis

Organism: Helianthus annuus
Source: Plant Reactome R-HAN-5654909; GO: xylan biosynthetic process (GO:0045492)

Inferred computationally, by protein orthology, from the curated rice pathway; names of forms and residue numbers follow that pathway's proteins.

Part of: Carbohydrate metabolism

Steps (the source gives no order; links and order are inferred where one step's product is used by another):

1. (1->4)-beta-D-xylan [Golgi lumen]->(1->4)-beta-D-xylan (n+1) [Golgi lumen]
(1->4)-beta-D-xylan + UDP-Xyl → (1->4)-beta-D-xylan (n+1) + UDP
Location: Golgi lumen
Catalysed by: glycotransferase family GT43, 1,4-beta-D-xylan synthase activity (EC 2.4.2.24)
Where:
  UDP-Xyl = UDP-alpha-D-xylose(2-)
  (1->4)-beta-D-xylan (n+1) = (1->4)-beta-D-xylan
  glycotransferase family GT43 = any of LOC110883762, LOC110895739, LOC110881423
Followed by: step 2

2. (1->4)-beta-D-xylan (n+1) [Golgi lumen]->glucuronoxylan [Golgi lumen]
(1->4)-beta-D-xylan (n+1) + UDP-GlcA → glucuronoxylan + UDP
Location: Golgi lumen
Catalysed by: LOC110941398, glucuronoxylan glucuronosyltransferase activity
Where:
  UDP-GlcA = UDP-alpha-D-glucuronate(3-)

Genes (4): LOC110881423, LOC110883762, LOC110895739, LOC110941398